Organism: Sedimentisphaera cyanobacteriorum. Proteins placed by automatic annotation (unreviewed entries).

Other members. Genes: efp (L21SP3_01837, A0A1Q2HS03)

Pathway: polypeptide chain elongation (protein biosynthesis) in Sedimentisphaera cyanobacteriorum.
